MapMan bin: Cell wall organisation > pectin > homogalacturonan > modification and degradation > pectin methylesterase inhibitor
Species: Capsicum annuum
Database: MapMan bin assignment (PLAZA 5.0)
Identifier: 21.3.1.2.2
Parent bin: Cell wall organisation > pectin > homogalacturonan > modification and degradation

Genes assigned to this bin (2):
- CAN.G338.41
- CAN.G338.39
